One subsystem of Path2Models BMID000000141820, a genome-scale metabolic model of Azospirillum sp. (strain B510): 3 reactions and 4 genes.
The model assigns no subsystems; reactions are grouped by the KEGG pathway of their KEGG reaction, so a group may be only a fragment of its pathway. Arrows are two-way because the pipeline did not curate directions.

- H(+) + NADH(2-) + 1-naphthaldehyde ⇌ (1-naphthyl)methanol + NAD(+) in the intracellular. 1-hydroxymethylnaphthalene:NAD+ oxidoreductase (EC 1.1.1.1), encoded by AZL_a08020 or AZL_c00300 or AZL_c02590.
- H(+) + NADH(2-) + 2-naphthaldehyde ⇌ (2-naphthyl)methanol + NAD(+) in the intracellular. (2-naphthyl)methanol:NAD+ oxidoreductase (EC 1.1.1.1, 1.1.1.90), encoded by AZL_a08020 or AZL_c00300 or AZL_c02590.
- 2-hydroxychromene-2-carboxylate ⇌ (3E)-4-(2-hydroxyphenyl)-2-oxobut-3-enoate in the intracellular. 2-hydroxy-2H-chromene-2-carboxylate---(3E)-4-(2-hydroxyphenyl)-2-oxobut-3-enoate isomerase (EC 5.99.1.4), encoded by MetaCyc_GBYD_465_MONOMER.

Subsystem: Naphthalene degradation